Thiamine diphosphate biosynthesis in Mannheimia varigena USDA-ARS-USMARC-1296

Class: Cofactor biosynthesis. Proteins placed by automatic annotation (unreviewed entries).

Sub-pathway: 4-methyl-5-(2-phosphoethyl)-thiazole from 5-(2-hydroxyethyl)-4-methylthiazole
Step 1 of 1: hydroxyethylthiazole kinase (EC 2.7.1.50). Genes: thiM (X808_4520, W0QAW2)
  5-(2-hydroxyethyl)-4-methylthiazole + ATP = 4-methyl-5-(2-phosphooxyethyl)-thiazole + ADP + H(+) [RHEA:24212]

Sub-pathway: thiamine phosphate from 4-amino-2-methyl-5-diphosphomethylpyrimidine and 4-methyl-5-(2-phosphoethyl)-thiazole
Step 1 of 1: thiamine phosphate synthase (EC 2.5.1.3). Genes: thiE (X808_4490, W0Q9J1)
  4-methyl-5-(2-phosphooxyethyl)-thiazole + 4-amino-2-methyl-5-(diphosphooxymethyl)pyrimidine + H(+) = thiamine phosphate + diphosphate [RHEA:22328]
  2-(2-carboxy-4-methylthiazol-5-yl)ethyl phosphate + 4-amino-2-methyl-5-(diphosphooxymethyl)pyrimidine + 2 H(+) = thiamine phosphate + CO2 + diphosphate [RHEA:47848]
  2-[(2R,5Z)-2-carboxy-4-methylthiazol-5(2H)-ylidene]ethyl phosphate + 4-amino-2-methyl-5-(diphosphooxymethyl)pyrimidine + 2 H(+) = thiamine phosphate + CO2 + diphosphate [RHEA:47844]

Sub-pathway: thiamine diphosphate from thiamine phosphate
Step 1 of 1: thiamine-phosphate kinase (EC 2.7.4.16). Genes: thiL (X808_6080, W0Q9B2)
  thiamine phosphate + ATP = thiamine diphosphate + ADP [RHEA:15913]

Not placed at a step:
Member: tRNA uracil 4-sulfurtransferase (EC 2.8.1.4). Genes: thiI (X808_7040, W0QAC2)
  [ThiI sulfur-carrier protein]-S-sulfanyl-L-cysteine + a uridine in tRNA + 2 reduced [2Fe-2S]-[ferredoxin] + ATP + H(+) = [ThiI sulfur-carrier protein]-L-cysteine + a 4-thiouridine in tRNA + 2 oxidized [2Fe-2S]-[ferredoxin] + AMP + diphosphate [RHEA:24176]
  [ThiS sulfur-carrier protein]-C-terminal Gly-Gly-AMP + S-sulfanyl-L-cysteinyl-[cysteine desulfurase] + AH2 = [ThiS sulfur-carrier protein]-C-terminal-Gly-aminoethanethioate + L-cysteinyl-[cysteine desulfurase] + A + AMP + 2 H(+) [RHEA:43340]
